Organism: Celeribacter ethanolicus. Proteins placed by automatic annotation (unreviewed entries).

Sub-pathway: iminoaspartate from L-aspartate (oxidase route)
Step 1 of 1: L-aspartate oxidase (EC 1.4.3.16). Genes: CEW89_04315 (A0A291G8I3)
  L-aspartate + O2 = iminosuccinate + H2O2 [RHEA:25876]

Sub-pathway: nicotinate D-ribonucleotide from nicotinate
Step 1 of 1: nicotinate phosphoribosyltransferase (EC 6.3.4.21). Genes: pncB (CEW89_13460, A0A291GD61)
  5-phospho-alpha-D-ribose 1-diphosphate + nicotinate + ATP + H2O = nicotinate beta-D-ribonucleotide + ADP + phosphate + diphosphate [RHEA:36163]

Sub-pathway: quinolinate from iminoaspartate
Step 1 of 1: quinolinate synthase (EC 2.5.1.72). Genes: nadA (CEW89_04320, A0A291G9X3)
  iminosuccinate + dihydroxyacetone phosphate = quinolinate + phosphate + 2 H2O + H(+) [RHEA:25888]

Sub-pathway: nicotinate D-ribonucleotide from quinolinate
Step 1 of 1: nicotinate-nucleotide diphosphorylase (carboxylating) (EC 2.4.2.19). Genes: CEW89_04310 (A0A291GHN4)
  nicotinate beta-D-ribonucleotide + CO2 + diphosphate = quinolinate + 5-phospho-alpha-D-ribose 1-diphosphate + 2 H(+) [RHEA:12733]

Sub-pathway: deamido-NAD(+) from nicotinate D-ribonucleotide
Step 1 of 1: nicotinate-nucleotide adenylyltransferase (EC 2.7.7.18). Genes: nadD (CEW89_08960, A0A291GBB5)
  nicotinate beta-D-ribonucleotide + ATP + H(+) = deamido-NAD(+) + diphosphate [RHEA:22860]

Sub-pathway: NAD(+) from deamido-NAD(+) (L-Gln route)
Step 1 of 1: NAD(+) synthase (glutamine-hydrolyzing) (EC 6.3.5.1). Genes: nadE (CEW89_16580, A0A291GGA4)
  deamido-NAD(+) + L-glutamine + ATP + H2O = L-glutamate + AMP + diphosphate + NAD(+) + H(+) [RHEA:24384]

Pathway: NAD(+) biosynthesis (cofactor biosynthesis) in Celeribacter ethanolicus.
